A KEGG organism pathway
Organism: Osmerus eperlanus (European smelt) (Eukaryotes > Animals > Fishes > other Teleostei)
The steps and any description are KEGG's general ones. This genome's genes are matched to them by orthology.

[Interactions and regulation (reference wiring, genes placed by orthology)]
The complex of wasf1 + abi2a/134007552 [ABI2] + brk1 + nckap1/nckap1l + cyfip1/cyfip2 activates arpc5b group (arpc5b, arpc5a, arpc4l, arpc4, arpc3, arpc1b, arpc1a, actr3, actr3b, actr2a, arpc2, zgc:86896, 134007613 [ACTR3], zgc:101810, 134022153 [ACTR2]).
arpc5b group activates actb1/actb2.
wnt16 group (wnt16, wnt4, wnt4b, wnt1, wnt5b, wnt6b, wnt7ab, wnt7bb, wnt7aa, wnt10a, wnt10b, wnt11, wnt11f2, wnt9a, wnt9b, 134028520 [WNT2], 134019271 [WNT5]) activates the complex of lrp5/lrp6 + fzd10 group (fzd10, fzd9b, fzd2, fzd5, fzd3a, fzd7a, fzd4, fzd6, 134013894 [FZD9_10], 134007232 [FZD5_8], 134035140 [FZD5_8], 134036835 [FZD5_8], 134007952 [FZD3], 134006677 [FZD1_7], 134007404 [FZD1_7]).
The complex of lrp5/lrp6 + fzd10 group activates 134040111 [DVL].
134040111 [DVL] inhibits the complex of gsk3ba/134007912 [GSK3B] + axin1 group (axin1, axin2, 134009038 [AXIN1], 134015867 [AXIN2]) + apc2/apc.
cdh4 group (cdh4, cdh5, cdh11, cdh12a, cdh15, cdh16, cdh17, cdh26.1, cdh23, 134012747 [CDH2], 134037148 [CDH2], 134019553 [CDH4], 134035195 [CDH7], 134035194 [CDH12], 134017217 [CDH26], 134021462 [CDH1]) dissociates from ctnnd1/ctnnd2b/134032390 [CTNND1] and ctnnb1/134040731 [CTNNB1].
ctnnd1/ctnnd2b/134032390 [CTNND1] inhibits rhoab group (rhoab, rhoaa, rhoca, 134015928 [RHOA], 134018508 [RHOA], 134018636 [RHOA], 134028471 [RHOA]).
rhoab group activates rock1/rock2a/134025117 [ROCK2].
rock1/rock2a/134025117 [ROCK2] indirectly activates chuk group (chuk, ikbkb, ikbkg, 134022309 [IKBKA]).
chuk group activates nfkbiaa/nfkbiab by phosphorylation.
nfkbiaa/nfkbiab dissociates from the complex of nfkb1 + rela.
ctnnb1/134040731 [CTNNB1] indirectly activates ctnnb1/134040731 [CTNNB1].
ctnnb1/134040731 [CTNNB1] dissociates from ctnna1/134033241 [CTNNA].
ctnnb1/134040731 [CTNNB1] activates the complex of tcf7 group (tcf7, tcf7l2, tcf7l1b, tcf7l1a) + crebbpa/ep300a/ep300b.
ctnna1/134033241 [CTNNA] inhibits chuk group.
gsk3ba/134007912 [GSK3B] inhibits ctnnb1/134040731 [CTNNB1] by phosphorylation.
134032810 [PCDHGC]/134033077 [PCDHGC] inhibits ptk2ba/ptk2bb and ptk2aa/134023003 [PTK2].
ptk2ba/ptk2bb inhibits rac1b group (rac1b, rac2, rac3b, rac3a, 134031926 [RAC1]).
ptk2ba/ptk2bb inhibits gsk3ba/134007912 [GSK3B] by phosphorylation.
rac1b group activates wasf1.
134032810 [PCDHGC]/134033077 [PCDHGC] indirectly activates axin1 group.
axin1 group activates the complex of gsk3ba/134007912 [GSK3B] + apc2/apc + csnk1a1.
134032810 [PCDHGC]/134033077 [PCDHGC] inhibits ctnnb1/134040731 [CTNNB1].
ppp1r1b/134031151 [PPP1R1B] inhibits ppp1cc group (ppp1cc, ppp1cab, ppp1caa, 134009864 [PPP1C], 134024469 [PPP1C], 134027211 [PPP1C]).
cdh4 group binds ctnnb1/134040731 [CTNNB1], 134008530 [JUP] and ctnnd1/ctnnd2b/134032390 [CTNND1].
cdh4 group activates egfra/erbb2/134035265 [EGFR], fgfr1a/fgfr1b, met, flt4/kdr, igf1ra/134028545 [IGF1R] and pdgfra/pdgfrb/134013877 [PDGFRB].
ctnnd1/ctnnd2b/134032390 [CTNND1] activates arhgap35b/arhgap35a.
arhgap35b/arhgap35a inhibits rhoab group.
134008530 [JUP] binds ctnna1/134033241 [CTNNA].
ctnna1/134033241 [CTNNA] binds ajuba/limd1a/wtip, actb1/actb2 and lima1a group (lima1a, vclb, actn1, 134024446 [LIMA1], 134029268 [ACTN1_4]).
ctnna1/134033241 [CTNNA] activates nf2a/nf2b.
ajuba/limd1a/wtip indirectly activates the complex of tead3a group (tead3a, tead1b, 134020808 [TEAD], 134020930 [TEAD], 134020955 [TEAD], 134029283 [TEAD]) + yap1/wwtr1/134039972 [YAP1].
ajuba/limd1a/wtip inhibits the complex of lats2/lats1 + mob1a/134038493 [MOB1].
The complex of lats2/lats1 + mob1a/134038493 [MOB1] inhibits the complex of tead3a group + yap1/wwtr1/134039972 [YAP1] by phosphorylation.
lima1a group binds actb1/actb2.
ctnnb1/134040731 [CTNNB1] binds ctnna1/134033241 [CTNNA].
nf2a/nf2b activates the complex of sav1 + stk3.
The complex of sav1 + stk3 activates lats2/lats1 by phosphorylation.
pcdh20 group (pcdh20, pcdh7b, pcdh1b, pcdh11, pcdh7a, pcdh1a, 134007282 [PCDHD1]) inhibits ppp1cc group and ctnnb1/134040731 [CTNNB1].
pcdh17 group (pcdh17, pcdh8.1, pcdh8.2, pcdh19, pcdh18b, pcdh10b, pcdh12, pcdh18a, pcdh10a, 134016976 [PCDH12_17_18], 134017251 [PCDH12_17_18], si:ch73-233f7.1, 134036137 [PCDH12_17_18], 134039910 [PCDH12_17_18]) indirectly activates the complex of gsk3ba/134007912 [GSK3B] + apc2/apc + csnk1a1.
pcdh17 group activates taok3a group (taok3a, taok2a, taok1a, taok3b, 134013529 [TAO]).
pcdh17 group binds cdh11/134012747 [CDH2]/134037148 [CDH2].
mapk14a group (mapk14a, mapk13, mapk12a, mapk14b, mapk11, zgc:171775, 134037401 [P38]) activates the complex of 134012747 [CDH2]/134037148 [CDH2] + pcdh17 group + taok3a group.
egfra/erbb2/134035265 [EGFR] indirectly activates rras2 group (rras2, rras, mrasa, hrasa, kras, 134007159 [MRAS], zgc:55558).
rras2 group activates raf1a/raf1b.
raf1a/raf1b activates map2k1/map2k2a/134036866 [MAP2K2] by phosphorylation.
map2k1/map2k2a/134036866 [MAP2K2] activates mapk1/mapk3 by phosphorylation.
pcdh17 group binds 134012747 [CDH2]/134037148 [CDH2] and the complex of wasf1 + abi2a/134007552 [ABI2] + brk1 + nckap1/nckap1l + cyfip1/cyfip2.
The complex of wasf1 + abi2a/134007552 [ABI2] + brk1 + nckap1/nckap1l + cyfip1/cyfip2 activates arpc5b group.
actb1/actb2 indirectly activates 134012747 [CDH2]/134037148 [CDH2] and gabra5 group (gabra5, gabra2a, gabra4, gabra1, gabra6b, gabrb3, gabrb1, gabrd, gabrg1, gabrg2, gabrzb, gabrb4, 134026430 [GABRR], 134007211 [GABRA], 134032282 [GABRA], 134007210 [GABRB], 134039947 [GABRB], 134007509 [GABRG], 134011236 [GABRG]).
pcdh17 group binds gabra5 group.
erbin inhibits shoc2.
shoc2 activates rras2 group.
cdh23 binds ush1c/ush1ga/134031289 [USH1G].
ush1c/ush1ga/134031289 [USH1G] binds myo1g group (myo1g, myo1f, myo1ca, myo1ha, myo1b, myo1eb, myo1ea, myo1d, myo1hb, 134014084 [MYO7A]).
wnt16 group activates the complex of lrp5/lrp6 + fzd10 group.
The complex of lrp5/lrp6 + fzd10 group indirectly activates ctnnb1/134040731 [CTNNB1].
ctnnb1/134040731 [CTNNB1] activates the complex of tcf7 group + crebbpa/ep300a/ep300b.
The complex of 134012699 [DSG2] + dsc2l/134037149 [DSC2] binds the complex of pkp3a/pkp3b + dspb/dspa + 134008530 [JUP].
The complex of 134012699 [DSG2] + dsc2l/134037149 [DSC2] indirectly activates gja1a/gja1b/134024587 [GJA1] and scn3b group (scn3b, scn2b, scn4bb, scn4ba, si:ch211-225p5.8, 134041018 [SCN1B]).
The complex of pkp3a/pkp3b + dspb/dspa + 134008530 [JUP] binds krt18a.1/vim/134038563 [KRT1].
134008530 [JUP] inhibits ctnnb1/134040731 [CTNNB1].
dchs1b/dchs2 binds fat4/134029368 [FAT4].
fat4/134029368 [FAT4] binds amotl2a/amotl2b, the complex of 134009512 [MPDZ]/si:dkey-92j12.5 + pals1b/pals1a and rerea/rereb.
celsr3/celsr2/134021233 [CELSR1] binds celsr3/celsr2/134021233 [CELSR1].
fat3a group (fat3a, fat2, fat1a, 134039177 [FAT1_3]) binds rerea/rereb, abi2a group (abi2a, nckap1, nckap1l, cyfip1, cyfip2, brk1, wasf1, 134007552 [ABI2]) and enah/vaspa/vaspb.
wnt5b group (wnt5b, wnt11, wnt11f2, 134019271 [WNT5]) activates the complex of celsr3/celsr2/134021233 [CELSR1] + fzd10 group.
The complex of celsr3/celsr2/134021233 [CELSR1] + fzd10 group activates the complex of 134040111 [DVL] + ankrd6b/ankrd6a.
The complex of 134040111 [DVL] + ankrd6b/ankrd6a activates daam1a.
The complex of 134040111 [DVL] + ankrd6b/ankrd6a indirectly activates rac1b group.
daam1a dissociates from rhoab group.
rhoab group indirectly activates mapk8a group (mapk8a, mapk8b, mapk9, mapk10).
rac1b group indirectly activates mapk8a group.

[Genes]
134028520: protein Wnt-2b-A-like [K00182]
wnt4 (134018213): wingless-type MMTV integration site family, member 4 [K00408]
wnt4b (134023609): wingless-type MMTV integration site family, member 4 [K00408]
134019271: wingless-type MMTV integration site family, member 5 [K00444]
wnt5b (134038037): wingless-type MMTV integration site family, member 5 [K00444]
wnt6b (134017319): wingless-type MMTV integration site family, member 6 [K00445]
wnt7ab (134018875): wingless-type MMTV integration site family, member 7 [K00572]
wnt7bb (134020800): wingless-type MMTV integration site family, member 7 [K00572]
wnt7aa (134022603): wingless-type MMTV integration site family, member 7 [K00572]
wnt9a (134036660): wingless-type MMTV integration site family, member 9 [K01064]
wnt9b (134037487): wingless-type MMTV integration site family, member 9 [K01064]
wnt10a (134017318): wingless-type MMTV integration site family, member 10 [K01357]
wnt10b (134018347): wingless-type MMTV integration site family, member 10 [K01357]
wnt11 (134039783): wingless-type MMTV integration site family, member 11 [K01384]
wnt11f2 (134040100): wingless-type MMTV integration site family, member 11 [K01384]
wnt16 (134037934): wingless-type MMTV integration site family, member 16 [K01558]
apc2 (134013064): adenomatosis polyposis coli protein [K02085]
apc (134038797): adenomatosis polyposis coli protein [K02085]
ctnnb1 (134023028): catenin beta 1 [K02105]
134040731: catenin beta 1 [K02105]
axin1 (134007918): axin 1 [K02157]
134009038: axin 1 [K02157]
fzd2 (134007482): (RefSeq) frizzled-2 [K02235]
134007952: frizzled-3-like isoform X1 [K02329]
fzd3a (134024454): (RefSeq) frizzled-3a [K02329]
134040111: segment polarity protein dishevelled homolog DVL-2-like [K02353]
fzd4 (134029470): (RefSeq) frizzled-4 [K02354]
134007232: frizzled-5-like [K02375]
fzd5 (134017337): (RefSeq) frizzled-5 [K02375]
134035140: frizzled-8-like [K02375]
134036835: frizzled-8-like [K02375]
fzd6 (134023202): (RefSeq) frizzled-6 [K02376]
134006677: frizzled-1-like [K02432]
134007404: frizzled-7-A-like [K02432]
fzd7a (134017300): (RefSeq) frizzled-7a [K02432]
nfkb1 (134032141): (RefSeq) nuclear factor NF-kappa-B p105 subunit [K02580]
tcf7 (134013922): (RefSeq) LOW QUALITY PROTEIN: transcription factor 7 [K02620]
hrasa (134021307): (RefSeq) HRas proto-oncogene, GTPase a [K02833]
134013894: frizzled-9 [K02842]
fzd10 (134015226): (RefSeq) frizzled-10 [K02842]
fzd9b (134029455): (RefSeq) frizzled-9b [K02842]
lrp5 (134020696): (RefSeq) low-density lipoprotein receptor-related protein 5 [K03068]
lrp6 (134037361): (RefSeq) low-density lipoprotein receptor-related protein 6 isoform X1 [K03068]
134007912: glycogen synthase kinase-3 beta-like isoform X1 [K03083; EC 2.7.11.26]
gsk3ba (134017501): (RefSeq) glycogen synthase kinase-3 beta isoform X1 [K03083; EC 2.7.11.26]
wnt1 (134018348): wingless-type MMTV integration site family, member 1 [K03209]
134035265: melanoma receptor tyrosine-protein kinase-like [K04361; EC 2.7.10.1]
egfra (134036970): (RefSeq) epidermal growth factor receptor [K04361; EC 2.7.10.1]
fgfr1a (134012113): (RefSeq) fibroblast growth factor receptor 1-A isoform X1 [K04362; EC 2.7.10.1]
fgfr1b (134038598): (RefSeq) fibroblast growth factor receptor 1b [K04362; EC 2.7.10.1]
pdgfra (134011035): (RefSeq) platelet-derived growth factor receptor alpha [K04363; EC 2.7.10.1]
raf1a (134018883): (RefSeq) raf-1 proto-oncogene, serine\/threonine kinase a isoform X1 [K04366; EC 2.7.11.1]
raf1b (134019085): (RefSeq) RAF proto-oncogene serine\/threonine-protein kinase isoform X1 [K04366; EC 2.7.11.1]
map2k1 (134021497): (RefSeq) dual specificity mitogen-activated protein kinase kinase 1 [K04368; EC 2.7.12.2]
map2k2a (134013002): (RefSeq) dual specificity mitogen-activated protein kinase kinase 2a [K04369; EC 2.7.12.2]
134036866: dual specificity mitogen-activated protein kinase kinase 2-like [K04369; EC 2.7.12.2]
mapk1 (134011776): (RefSeq) mitogen-activated protein kinase 1 [K04371; EC 2.7.11.24]
mapk3 (134013963): (RefSeq) mitogen-activated protein kinase 3 [K04371; EC 2.7.11.24]
axin2 (134012890): axin 2 [K04385]
134015867: axin 2 [K04385]
rac1b (134013395): (RefSeq) ras-related C3 botulinum toxin substrate 1b [K04392]
134031926: ras-related C3 botulinum toxin substrate 1-like [K04392]
cdc42l (134023637): (RefSeq) cell division cycle 42, like [K04393]
cdc42 (134025698): (RefSeq) cell division control protein 42 homolog isoform X1 [K04393]
134040620: cell division control protein 42 homolog [K04393]
stk3 (134041006): (RefSeq) serine\/threonine-protein kinase 3 isoform X1 [K04412]
taok3a (134011715): (RefSeq) serine\/threonine-protein kinase TAO3 isoform X1 [K04429; EC 2.7.11.1]
134013529: LOW QUALITY PROTEIN: serine\/threonine-protein kinase TAO1-like [K04429; EC 2.7.11.1]
taok2a (134013710): (RefSeq) serine\/threonine-protein kinase TAO2 isoform X1 [K04429; EC 2.7.11.1]
taok1a (134028974): (RefSeq) serine\/threonine-protein kinase TAO1 isoform X1 [K04429; EC 2.7.11.1]
taok3b (134034041): (RefSeq) serine\/threonine-protein kinase TAO3 [K04429; EC 2.7.11.1]
mapk8a (134022037): (RefSeq) mitogen-activated protein kinase 8 isoform X1 [K04440; EC 2.7.11.24]
mapk8b (134030767): (RefSeq) mitogen-activated protein kinase 8 isoform X1 [K04440; EC 2.7.11.24]
mapk9 (134032903): (RefSeq) mitogen-activated protein kinase 9 isoform X1 [K04440; EC 2.7.11.24]
mapk10 (134033458): (RefSeq) mitogen-activated protein kinase 10 isoform X1 [K04440; EC 2.7.11.24]
mapk14a (134018358): (RefSeq) mitogen-activated protein kinase 14A isoform X1 [K04441; EC 2.7.11.24]
mapk13 (134019322): (RefSeq) mitogen-activated protein kinase 13 isoform X1 [K04441; EC 2.7.11.24]
zgc:171775 (134019457): (RefSeq) STKc_p38 domain-containing protein isoform X1 [K04441; EC 2.7.11.24]
mapk12a (134021600): (RefSeq) mitogen-activated protein kinase 12 [K04441; EC 2.7.11.24]
mapk14b (134030035): (RefSeq) mitogen-activated protein kinase 14B [K04441; EC 2.7.11.24]
mapk11 (134037399): (RefSeq) mitogen-activated protein kinase 11 [K04441; EC 2.7.11.24]
134037401: mitogen-activated protein kinase 12-like [K04441; EC 2.7.11.24]
134022309: inhibitor of nuclear factor kappa-B kinase subunit alpha-like [K04467; EC 2.7.11.10]
chuk (134030758): (RefSeq) inhibitor of nuclear factor kappa-B kinase subunit alpha isoform X1 [K04467; EC 2.7.11.10]
tcf7l1b (134012146): (RefSeq) transcription factor 7-like 1-B isoform X1 [K04490]
tcf7l1a (134038629): (RefSeq) transcription factor 7-like 1-A [K04490]
tcf7l2 (134030803): (RefSeq) transcription factor 7-like 2 isoform X1 [K04491]
crebbpa (134008435): (RefSeq) CREB-binding protein isoform X1 [K04498; EC 2.3.1.48]
ep300a (134031092): (RefSeq) histone acetyltransferase p300 isoform X1 [K04498; EC 2.3.1.48]
ep300b (134034324): (RefSeq) histone acetyltransferase p300 isoform X1 [K04498; EC 2.3.1.48]
psen1 (134026390): presenilin 1 [K04505; EC 3.4.23.-]
134018845: prickle [K04511]
prickle3 (134019006): prickle [K04511]
prickle1a (134020996): prickle [K04511]
prickle2b (134026853): prickle [K04511]
prickle1b (134037596): prickle [K04511]
daam1a (134027024): dishevelled associated activator of morphogenesis [K04512]
134015928: rho-related GTP-binding protein RhoA-C-like isoform X1 [K04513]
rhoab (134018435): (RefSeq) rho-related GTP-binding protein RhoA-B [K04513]
134018508: rho-related GTP-binding protein RhoA-C-like [K04513]
134018636: rho-related GTP-binding protein RhoA-D-like [K04513]
rhoaa (134019103): (RefSeq) rho-related GTP-binding protein RhoA-A [K04513]
134028471: transforming protein RhoA-like [K04513]
rhoca (134028489): (RefSeq) ras homolog family member Ca [K04513]
rock1 (134035930): (RefSeq) rho-associated protein kinase 1 isoform X1 [K04514; EC 2.7.11.39]
psen2 (134009106): presenilin 2 [K04522; EC 3.4.23.-]
134021233: cadherin EGF LAG seven-pass G-type receptor 1-like [K04600]
celsr2 (134022869): (RefSeq) cadherin EGF LAG seven-pass G-type receptor 2 isoform X1 [K04601]
celsr3 (134019530): (RefSeq) LOW QUALITY PROTEIN: cadherin EGF LAG seven-pass G-type receptor 3 [K04602]
nfkbiaa (134024521): (RefSeq) nuclear factor of kappa light polypeptide gene enhancer in B-cells inhibitor, alpha a [K04734]
nfkbiab (134026585): (RefSeq) nuclear factor of kappa light polypeptide gene enhancer in B-cells inhibitor, alpha b isoform X1 [K04734]
rela (134009667): (RefSeq) transcription factor p65 [K04735]
si:ch211-225p5.8 (134023288): voltage-gated sodium channel type I beta [K04845]
134041018: voltage-gated sodium channel type I beta [K04845]
scn2b (134029195): voltage-gated sodium channel type II beta [K04846]
scn3b (134029173): voltage-gated sodium channel type III beta [K04847]
scn4bb (134013782): voltage-gated sodium channel type IV beta [K04848]
scn4ba (134028863): voltage-gated sodium channel type IV beta [K04848]
erbb2 (134030951): (RefSeq) receptor tyrosine-protein kinase erbB-2 [K05083; EC 2.7.10.1]
igf1ra (134021149): (RefSeq) insulin-like growth factor 1a receptor [K05087; EC 2.7.10.1]
134028545: insulin-like growth factor 1 receptor [K05087; EC 2.7.10.1]
134013877: platelet-derived growth factor receptor beta-like [K05089; EC 2.7.10.1]
pdgfrb (134032361): (RefSeq) platelet-derived growth factor receptor beta isoform X1 [K05089; EC 2.7.10.1]
flt4 (134032533): (RefSeq) vascular endothelial growth factor receptor 3 isoform X1 [K05097; EC 2.7.10.1]
kdr (134011036): (RefSeq) vascular endothelial growth factor receptor 2 isoform X1 [K05098; EC 2.7.10.1]
met (134020942): (RefSeq) hepatocyte growth factor receptor isoform X1 [K05099; EC 2.7.10.1]
ryk (134011392): (RefSeq) tyrosine-protein kinase RYK isoform X1 [K05128; EC 2.7.10.1]
134007211: gamma-aminobutyric acid receptor subunit alpha [K05175]
gabra5 (134011051): gamma-aminobutyric acid receptor subunit alpha [K05175]
gabra2a (134026336): gamma-aminobutyric acid receptor subunit alpha [K05175]
gabra4 (134032281): gamma-aminobutyric acid receptor subunit alpha [K05175]
134032282: gamma-aminobutyric acid receptor subunit alpha [K05175]
gabra1 (134039551): gamma-aminobutyric acid receptor subunit alpha [K05175]
gabra6b (134039809): gamma-aminobutyric acid receptor subunit alpha [K05175]
134007210: gamma-aminobutyric acid receptor subunit beta [K05181]
gabrb3 (134011050): gamma-aminobutyric acid receptor subunit beta [K05181]
gabrb1 (134026334): gamma-aminobutyric acid receptor subunit beta [K05181]
134039947: gamma-aminobutyric acid receptor subunit beta [K05181]
gabrd (134019147): gamma-aminobutyric acid receptor subunit delta [K05184]
134007509: gamma-aminobutyric acid receptor subunit gamma [K05186]
134011236: gamma-aminobutyric acid receptor subunit gamma [K05186]
gabrg1 (134026335): gamma-aminobutyric acid receptor subunit gamma [K05186]
gabrg2 (134039552): gamma-aminobutyric acid receptor subunit gamma [K05186]
gabrzb (134022398): gamma-aminobutyric acid receptor subunit pi [K05189]
134026430: gamma-aminobutyric acid receptor subunit rho-1-like isoform X1 [K05190]
gabrb4 (134039739): gamma-aminobutyric acid receptor subunit theta [K05192]
rerea (134019220): (RefSeq) arginine-glutamic acid dipeptide repeats protein isoform X1 [K05628]
rereb (134026468): (RefSeq) arginine-glutamic acid dipeptide repeats protein isoform X1 [K05628]
134021462: B-cadherin-like isoform X1 [K05689]
134032390: catenin (cadherin-associated protein), delta 1 [K05690]
ctnnd1 (134034313): catenin (cadherin-associated protein), delta 1 [K05690]
ctnna1 (134033037): catenin alpha [K05691]
134033241: catenin alpha [K05691]
actb1 (134009075): actin beta/gamma 1 [K05692]
actb2 (134039567): actin beta/gamma 1 [K05692]
actn1 (134026494): (RefSeq) alpha-actinin-1 isoform X1 [K05699]
134029268: alpha-actinin-4 [K05699]
vclb (134030794): vinculin [K05700]
134023003: focal adhesion kinase 1-like isoform X1 [K05725; EC 2.7.10.2]
ptk2aa (134040543): (RefSeq) protein tyrosine kinase 2aa isoform X1 [K05725; EC 2.7.10.2]
arhgap35b (134013664): (RefSeq) rho GTPase-activating protein 35 [K05732]
arhgap35a (134028788): (RefSeq) rho GTPase-activating protein 35 isoform X1 [K05732]
enah (134025125): enabled [K05746]
cyfip1 (134011326): cytoplasmic FMR1 interacting protein [K05749]
cyfip2 (134032325): cytoplasmic FMR1 interacting protein [K05749]
nckap1 (134007110): NCK-associated protein 1 [K05750]
nckap1l (134027488): NCK-associated protein 1 [K05750]
134007552: abl interactor 2 [K05751]
abi2a (134017306): abl interactor 2 [K05751]
brk1 (134023057): chromosome 3 open reading frame 10 [K05752]
wasf1 (134024511): WAS protein family, member 1 [K05753]
arpc5b (134012740): (RefSeq) actin-related protein 2/3 complex subunit 5b [K05754]
arpc5a (134036871): (RefSeq) actin-related protein 2/3 complex subunit 5a [K05754]
arpc4l (134021312): (RefSeq) actin related protein 2/3 complex, subunit 4, like [K05755]
arpc4 (134023217): (RefSeq) actin-related protein 2/3 complex subunit 4 [K05755]
arpc3 (134038495): (RefSeq) actin-related protein 2/3 complex subunit 3 [K05756]
arpc1b (134009074): (RefSeq) LOW QUALITY PROTEIN: actin-related protein 2/3 complex subunit 1B [K05757]
arpc1a (134009076): (RefSeq) actin-related protein 2/3 complex subunit 1A [K05757]
zgc:86896 (134036409): (RefSeq) actin-related protein 2/3 complex subunit 1A-A [K05757]
arpc2 (134007441): (RefSeq) actin-related protein 2/3 complex subunit 2 [K05758]
ptk2ba (134007386): (RefSeq) protein-tyrosine kinase 2-beta isoform X1 [K05871; EC 2.7.10.2]
ptk2bb (134024558): (RefSeq) protein tyrosine kinase 2 beta, b [K05871; EC 2.7.10.2]
pals1b (134025365): MAGUK p55 subfamily member 5 [K06091]
pals1a (134026718): MAGUK p55 subfamily member 5 [K06091]
134009512: multiple PDZ domain protein [K06095]
si:dkey-92j12.5 (134033430): multiple PDZ domain protein [K06095]
amotl2a (134011132): angiomotin like [K06104]
amotl2b (134035925): angiomotin like [K06104]
psenen (134024180): presenilin enhancer 2 [K06170]
ncstn (134036550): nicastrin [K06171]
aph1b (134028135): gamma-secretase subunit APH-1 [K06172]
zgc:114200 (134034007): gamma-secretase subunit APH-1 [K06172]
134009864: serine/threonine-protein phosphatase PP1 catalytic subunit [K06269; EC 3.1.3.16]
ppp1cc (134015149): serine/threonine-protein phosphatase PP1 catalytic subunit [K06269; EC 3.1.3.16]
134024469: serine/threonine-protein phosphatase PP1 catalytic subunit [K06269; EC 3.1.3.16]
134027211: serine/threonine-protein phosphatase PP1 catalytic subunit [K06269; EC 3.1.3.16]
ppp1cab (134031084): serine/threonine-protein phosphatase PP1 catalytic subunit [K06269; EC 3.1.3.16]
ppp1caa (134040532): serine/threonine-protein phosphatase PP1 catalytic subunit [K06269; EC 3.1.3.16]
vaspa (134013471): vasodilator-stimulated phosphoprotein [K06274]
vaspb (134028882): vasodilator-stimulated phosphoprotein [K06274]
cdh5 (134027651): (RefSeq) cadherin-5 [K06533]
ywhae1 (134029091): 14-3-3 protein epsilon [K06630]
134039879: 14-3-3 protein epsilon [K06630]
mob1a (134012191): MOB kinase activator 1 [K06685]
134038493: MOB kinase activator 1 [K06685]
si:ch1073-396h14.1 (134010967): (RefSeq) disintegrin and metalloproteinase domain-containing protein 10 [K06704; EC 3.4.24.81]
134021615: disintegrin and metalloproteinase domain-containing protein 10-like [K06704; EC 3.4.24.81]
adam10a (134028493): (RefSeq) disintegrin and metalloproteinase domain-containing protein 10 [K06704; EC 3.4.24.81]
134012747: cadherin-2-like [K06736]
134037148: cadherin-2-like [K06736]
134019553: cadherin 4, type 1, R-cadherin [K06797]
cdh4 (134021495): cadherin 4, type 1, R-cadherin [K06797]
134035195: cadherin 7, type 2 [K06799]
cdh11 (134027815): cadherin 11, type 2, OB-cadherin [K06803]
134035194: cadherin 12, type 2, N-cadherin 2 [K06804]
cdh12a (134036381): cadherin 12, type 2, N-cadherin 2 [K06804]
cdh15 (134027795): cadherin 15, M-cadherin [K06809]
cdh16 (134028443): cadherin 16, KSP-cadherin [K06810]
cdh17 (134023736): cadherin 17, LI cadherin [K06811]
cdh23 (134022066): cadherin 23 [K06813]
ikbkb (134012095): (RefSeq) inhibitor of nuclear factor kappa-B kinase subunit beta isoform X1 [K07209; EC 2.7.11.10]
ikbkg (134019449): (RefSeq) NF-kappa-B essential modulator isoform X1 [K07210]
gja1a (134007135): gap junction alpha-1 protein [K07372]
gja1b (134024586): gap junction alpha-1 protein [K07372]
134024587: gap junction alpha-1 protein [K07372]
134012699: uncharacterized protein LOC134012699 [K07597]
dsc2l (134012748): desmocollin 2 [K07601]
134037149: desmocollin 2 [K07601]
krt18a.1 (134019499): keratin, type I cytoskeletal 18 [K07604]
134038563: keratin, type I cytoskeletal 19-like [K07604]
vim (134034682): vimentin [K07606]
kras (134020854): (RefSeq) GTPase KRas isoform X1 [K07827]
zgc:55558 (134038902): (RefSeq) GTPase KRas [K07827]
rras2 (134027998): Ras-related protein R-Ras2 [K07830]
rras (134035186): Ras-related protein R-Ras2 [K07830]
134007159: Ras-related protein M-Ras [K07831]
mrasa (134017327): Ras-related protein M-Ras [K07831]
rac2 (134036711): Ras-related C3 botulinum toxin substrate 2 [K07860]
rac3b (134031927): Ras-related C3 botulinum toxin substrate 3 [K07861]
rac3a (134036720): Ras-related C3 botulinum toxin substrate 3 [K07861]
lats2 (134017662): (RefSeq) serine\/threonine-protein kinase LATS2 [K08791; EC 2.7.11.1]
lats1 (134025064): (RefSeq) serine\/threonine-protein kinase LATS1 isoform X1 [K08791; EC 2.7.11.1]
csnk1a1 (134032742): (RefSeq) casein kinase I isoform X1 [K08957; EC 2.7.11.1]
tead3a (134018355): (RefSeq) transcriptional enhancer factor TEF-5 isoform X1 [K09448]
134020808: transcriptional enhancer factor TEF-3-like isoform X1 [K09448]
134020930: transcriptional enhancer factor TEF-5-like [K09448]
134020955: transcriptional enhancer factor TEF-1-like isoform X1 [K09448]
tead1b (134027779): (RefSeq) transcriptional enhancer factor TEF-1 isoform X1 [K09448]
134029283: transcriptional enhancer factor TEF-5-like isoform X1 [K09448]
134008530: junction plakoglobin [K10056]
myo1g (134006801): (RefSeq) unconventional myosin-Ig [K10356]
myo1f (134012999): (RefSeq) unconventional myosin-If [K10356]
myo1ca (134013677): (RefSeq) unconventional myosin-Ic isoform X1 [K10356]
myo1ha (134015454): (RefSeq) unconventional myosin-Ih [K10356]
myo1b (134017413): (RefSeq) unconventional myosin-Ib isoform X1 [K10356]
myo1eb (134023060): (RefSeq) myosin IEb [K10356]
myo1ea (134027758): (RefSeq) unconventional myosin-Ie isoform X1 [K10356]
myo1d (134031048): (RefSeq) LOW QUALITY PROTEIN: unconventional myosin-Id [K10356]
myo1hb (134034027): (RefSeq) unconventional myosin-Ih isoform X1 [K10356]
134014084: LOW QUALITY PROTEIN: unconventional myosin-VIIa-like [K10359]
dspb (134013045): desmoplakin [K10381]
dspa (134036847): desmoplakin [K10381]
erbin (134038530): erbb2-interacting protein [K12796]
ppp1r1b (134007371): protein phosphatase 1 regulatory subunit 1B [K15494]
134031151: protein phosphatase 1 regulatory subunit 1B [K15494]
ywhag2 (134028906): 14-3-3 protein gamma/eta [K16198]
ywhah (134038781): 14-3-3 protein gamma/eta [K16198]
ywhag1 (134039213): 14-3-3 protein gamma/eta [K16198]
134032810: protocadherin gamma-C5-like [K16497]
134033077: protocadherin gamma-C5-like isoform X1 [K16497]
134007282: protocadherin delta 1 [K16498]
pcdh20 (134007787): protocadherin delta 1 [K16498]
pcdh7b (134009656): protocadherin delta 1 [K16498]
pcdh1b (134032119): protocadherin delta 1 [K16498]
pcdh11 (134032501): protocadherin delta 1 [K16498]
pcdh7a (134033213): protocadherin delta 1 [K16498]
pcdh1a (134039736): protocadherin delta 1 [K16498]
pcdh17 (134007283): protocadherin 12/17/18, delta 2 [K16499]
pcdh8.1 (134016321): protocadherin 12/17/18, delta 2 [K16499]
134016976: protocadherin 12/17/18, delta 2 [K16499]
134017251: protocadherin 12/17/18, delta 2 [K16499]
pcdh8.2 (134017252): protocadherin 12/17/18, delta 2 [K16499]
pcdh19 (134032254): protocadherin 12/17/18, delta 2 [K16499, K28837]
si:ch73-233f7.1 (134032464): protocadherin 12/17/18, delta 2 [K16499]
pcdh18b (134032600): protocadherin 12/17/18, delta 2 [K16499]
pcdh10b (134032604): protocadherin 12/17/18, delta 2 [K16499]
pcdh12 (134033068): protocadherin 12/17/18, delta 2 [K16499]
pcdh18a (134033918): protocadherin 12/17/18, delta 2 [K16499]
pcdh10a (134033968): protocadherin 12/17/18, delta 2 [K16499]
134036137: protocadherin 12/17/18, delta 2 [K16499]
134039910: protocadherin 12/17/18, delta 2 [K16499]
fat3a (134029452): protocadherin Fat 1/3 [K16506]
fat2 (134032049): protocadherin Fat 1/3 [K16506]
fat1a (134033204): protocadherin Fat 1/3 [K16506]
134039177: protocadherin Fat 1/3 [K16506]
dchs1b (134013528): protocadherin-16/23 [K16507]
dchs2 (134033207): protocadherin-16/23 [K16507]
134029368: protocadherin Fat 4 [K16669]
fat4 (134032234): protocadherin Fat 4 [K16669]
ajuba (134009796): LIM domain-containing protein [K16682]
limd1a (134024061): LIM domain-containing protein [K16682]
wtip (134027866): LIM domain-containing protein [K16682]
nf2a (134012007): merlin [K16684]
nf2b (134039223): merlin [K16684]
sav1 (134026497): scaffold protein salvador [K16686]
yap1 (134028681): transcriptional coactivator YAP1 [K16687]
134039972: transcriptional coactivator YAP1 [K16687]
wwtr1 (134010819): WW domain-containing transcription regulator protein 1 [K16820]
actr2a (134008718): (RefSeq) actin-related protein 2-A [K17260]
zgc:101810 (134009762): (RefSeq) actin-related protein 2 [K17260]
134022153: actin-related protein 2-B [K17260]
134025117: rho-associated protein kinase 2-like isoform X1 [K17388; EC 2.7.11.39]
rock2a (134027222): (RefSeq) rho-associated protein kinase 2 [K17388; EC 2.7.11.39]
134007613: actin-related protein 3-like [K18584]
actr3 (134017084): (RefSeq) actin-related protein 3 [K18584]
actr3b (134034877): (RefSeq) actin-related protein 3B [K18584]
shoc2 (134008535): leucine-rich repeat protein SHOC2 [K19613]
ankrd6b (134024737): ankyrin repeat domain-containing protein 6 [K21435]
ankrd6a (134026636): ankyrin repeat domain-containing protein 6 [K21435]
ush1c (134021669): harmonin [K21877]
ush1ga (134009364): Usher syndrome type-1G protein [K21878]
134031289: Usher syndrome type-1G protein [K21878]
tmc6a (134008290): transmembrane channel-like protein 6 [K21988]
134008620: LOW QUALITY PROTEIN: transmembrane channel-like protein 7 [K21988]
tmc4 (134023573): transmembrane channel-like protein 7 [K21988]
134028448: transmembrane channel-like protein 3 [K21988]
tmc2a (134038690): transmembrane channel-like protein 2-A [K21988]
134017217: cadherin 26 [K22658]
cdh26.1 (134018897): cadherin 26 [K22658]
lima1a (134018637): LIM domain and actin-binding protein 1 [K23026]
134024446: LIM domain and actin-binding protein 1 [K23026]
ctnnd2b (134036548): catenin delta-2 [K23491]
cib2 (134021074): calcium and integrin-binding protein 2 [K23837]
134027985: calcium and integrin-binding protein 2 [K23837]
lhfpl5b (134018357): LHFPL tetraspan subfamily member protein [K23893]
lhfpl4b (134019175): LHFPL tetraspan subfamily member protein [K23893]
134021551: LHFPL tetraspan subfamily member protein [K23893]
lhfpl4a (134027324): LHFPL tetraspan subfamily member protein [K23893]
134028648: LHFPL tetraspan subfamily member protein [K23893]
lhfpl5a (134035445): LHFPL tetraspan subfamily member protein [K23893]
lhfpl3 (134038098): LHFPL tetraspan subfamily member protein [K23893]
134039843: LHFPL tetraspan subfamily member protein [K23893]
tmie (134036468): transmembrane inner ear expressed protein [K23907]
pkp3a (134021570): plakophilin 3 [K28841]
pkp3b (134028536): plakophilin 3 [K28841]

This pathway is Cadherin signaling - Osmerus eperlanus (European smelt).
KEGG pathway oep04519
